FAD biosynthesis in Paenibacillus algorifonticola

Class: Cofactor biosynthesis. Proteins placed by automatic annotation (unreviewed entries).

Sub-pathway: FAD from FMN
Step 1 of 1: FAD synthase (EC 2.7.7.2); riboflavin kinase (EC 2.7.1.26). Genes: SAMN04487969_101460 (A0A1I1YCR4)
  FMN + ATP + H(+) = FAD + diphosphate [RHEA:17237]
  riboflavin + ATP = FMN + ADP + H(+) [RHEA:14357]
